Organism: Aplosporella prunicola CBS 121167. Proteins placed by automatic annotation (unreviewed entries).

Sub-pathway: 2-dehydro-3-deoxy-D-gluconate from pectin
Step 1 of 5: pectinesterase (EC 3.1.1.11). Genes: K452DRAFT_302427 (A0A6A6B0S8), K452DRAFT_292209 (A0A6A6B0Z4), K452DRAFT_321605 (A0A6A6B2D5), K452DRAFT_225563 (A0A6A6BJJ9)
  [(1->4)-alpha-D-galacturonosyl methyl ester](n) + n H2O = [(1->4)-alpha-D-galacturonosyl](n) + n methanol + n H(+) [RHEA:22380]

Not placed at a step:
Other members. Genes: K452DRAFT_354418 (A0A6A6AWI0)

Pathway: pectin degradation (glycan metabolism) in Aplosporella prunicola CBS 121167.
